Polypeptide chain elongation in Volucribacter psittacicida

Class: Protein biosynthesis. Proteins placed by automatic annotation (unreviewed entries).

Other members. Genes: efp (EV694_2059, A0A4V2PAT9)
